phaeogem Pelvetia canaliculata: L-isoleucine biosynthesis II
Organism: Pelvetia canaliculata
4 reactions and 17 genes.

- H+ + pyruvate + 2-oxobutanoate => (S)-2-aceto-2-hydroxybutanoate + CO2 in the cytosol. 2-aceto-2-hydroxy-butyrate synthase, encoded by (P_canaliculata_contig19851_9950_1) or (P_canaliculata_contig24955_11888_1) or (P_canaliculata_contig413_16044_1).
- L-isoleucine + 2-oxoglutarate <=> L-glutamate + (3S)-3-methyl-2-oxopentanoate in the cytosol. L-Isoleucine:2-oxoglutarate aminotransferase, encoded by (P_canaliculata_contig5_17668_1 and P_canaliculata_contig26_12260_1) or (P_canaliculata_contig186_9376_1) or (P_canaliculata_contig5083_17836_1) or (P_canaliculata_contig5083_17835_1 and P_canaliculata_contig5083_17836_1) or (P_canaliculata_contig2451_11720_1 and P_canaliculata_contig162_7649_1) or (P_canaliculata_contig162_7649_1) or (P_canaliculata_contig2451_11720_1) or (P_canaliculata_contig5083_17835_1) or (P_canaliculata_contig123284_3056_1) or (P_canaliculata_contig12422_3167_1).
- (R)-2,3-dihydroxy-3-methylpentanoate => (3S)-3-methyl-2-oxopentanoate + H2O in the cytosol. 2,3-Dihydroxy-3-methylvalerate dehydratase, encoded by P_canaliculata_contig123_3019_1 and P_canaliculata_contig4286_16370_1.
- (R)-citramalate <=> citraconate + H2O in the cytosol. (R)-2-Methylmalate hydro-lyase, encoded by (P_canaliculata_contig212_10544_1 and P_canaliculata_contig7775_21442_1) or (P_canaliculata_contig3798_15377_1).

Genes: P_canaliculata_contig19851_9950_1, P_canaliculata_contig24955_11888_1, P_canaliculata_contig413_16044_1, P_canaliculata_contig5_17668_1, P_canaliculata_contig26_12260_1, P_canaliculata_contig186_9376_1, P_canaliculata_contig5083_17836_1, P_canaliculata_contig5083_17835_1, P_canaliculata_contig2451_11720_1, P_canaliculata_contig162_7649_1, P_canaliculata_contig123284_3056_1, P_canaliculata_contig12422_3167_1, P_canaliculata_contig123_3019_1, P_canaliculata_contig4286_16370_1, P_canaliculata_contig212_10544_1, P_canaliculata_contig7775_21442_1, P_canaliculata_contig3798_15377_1